Organism: Brassica oleracea
Source: MapMan bin assignment (PLAZA 5.0)

Genes assigned to this bin (3):
- BolC9t59632H
- BolC1t04781H
- BolC5t33783H

MapMan bin: Amino acid metabolism > biosynthesis > aspartate family > asparagine > L-asparaginase
Identifier: 4.1.2.1.2
Parent bin: Amino acid metabolism > biosynthesis > aspartate family > asparagine
